Lipoprotein biosynthesis (diacylglyceryl transfer) in Streptosporangium roseum DSM 43021

Class: Protein modification. Proteins placed by automatic annotation (unreviewed entries).

Member: phosphatidylglycerol--prolipoprotein diacylglyceryl transferase (EC 2.5.1.145). Genes: lgt (Sros_2944, D2B8A9)
  L-cysteinyl-[prolipoprotein] + a 1,2-diacyl-sn-glycero-3-phospho-(1'-sn-glycerol) = an S-1,2-diacyl-sn-glyceryl-L-cysteinyl-[prolipoprotein] + sn-glycerol 1-phosphate + H(+) [RHEA:56712]
